Pathway: Toll-like receptor signaling pathway - Fopius arisanus
KEGG pathway fas04620
Organism: Fopius arisanus (Eukaryotes > Animals > Insects > Hymenoptera)
The steps and any description are KEGG's general ones. This genome's genes are matched to them by orthology.
Class: Organismal Systems > Immune system

Specific families of pattern recognition receptors are responsible for detecting microbial pathogens and generating innate immune responses. Toll-like receptors (TLRs) are membrane-bound receptors identified as homologs of Toll in Drosophila. Mammalian TLRs are expressed on innate immune cells, such as macrophages and dendritic cells, and respond to the membrane components of Gram-positive or Gram-negative bacteria. Pathogen recognition by TLRs provokes rapid activation of innate immunity by inducing production of proinflammatory cytokines and upregulation of costimulatory molecules. TLR signaling pathways are separated into two groups: a MyD88-dependent pathway that leads to the production of proinflammatory cytokines with quick activation of NF-{kappa}B and MAPK, and a MyD88-independent pathway associated with the induction of IFN-beta and IFN-inducible genes, and maturation of dendritic cells with slow activation of NF-{kappa}B and MAPK.

[Interactions and regulation (reference wiring, genes placed by orthology)]
- RhoL/Rac1/Mtl activates Pi3K92E/Pi3K21B.
- Pi3K92E/Pi3K21B indirectly activates Akt.
- Akt indirectly activates Rel/105269252 [RELA].
- Myd88 activates Fadd and the complex of pll + tub.
- Fadd activates Dredd.
- The complex of pll + tub activates Traf6.
- Traf6 activates 105263150 [MAP3K7].
- 105263150 [MAP3K7] activates IKKbeta, lic and 105268902 [MAP2K4]/105264806 [MAP2K7] by phosphorylation.
- IKKbeta phosphorylates cact.
- cact inhibits Rel/105269252 [RELA].
- 105268902 [MAP2K4]/105264806 [MAP2K7] phosphorylates bsk.
- bsk phosphorylates Jra.
- lic phosphorylates 105265276 [P38].
- 105265276 [P38] activates Jra.
- Myd88 activates Traf6.
- 105270240 [MAP3K7IP1] binds Tab2 and 105263150 [MAP3K7].
- IKKbeta activates Rel.
- Traf6 activates 105263150 [MAP3K7].
- Dsor1 phosphorylates rl.
- rl activates Jra.
- Myd88 activates pll.
- tub binds Traf6.
- tub activates pll by phosphorylation.

[Genes]
- RhoL (105264457): ras-like GTP-binding protein RhoL [K04392]
- Rac1 (105267256): ras-related protein Rac1 [K04392]
- Mtl (105269479): ras-related C3 botulinum toxin substrate 1 [K04392]
- Pi3K92E (105267019): phosphatidylinositol 4,5-bisphosphate 3-kinase catalytic subunit delta isoform [K00922; EC 2.7.1.153]
- Pi3K21B (105268850): uncharacterized protein LOC105268850 [K02649]
- Akt (105265410): RAC serine/threonine-protein kinase [K04456; EC 2.7.11.1]
- 105263451: toll-interacting protein B-like isoform X1 [K05402]
- Myd88 (105270025): myeloid differentiation primary response protein MyD88 [K04729]
- Fadd (105266918): uncharacterized protein LOC105266918 isoform X1 [K02373]
- Dredd (105274222): caspase-8-like [K04398; EC 3.4.22.61]
- tub (105271852): protein Tube [K04733; EC 2.7.11.1]
- pll (105271719): serine/threonine-protein kinase pelle isoform X1 [K04730; EC 2.7.11.1]
- Traf6 (105267067): TNF receptor-associated factor 6 [K03175; EC 2.3.2.27]
- 105270240: TGF-beta-activated kinase 1 and MAP3K7-binding protein 1-like [K04403]
- Tab2 (105263374): TGF-beta-activated kinase 1 and MAP3K7-binding protein 2 isoform X1 [K04404]
- 105263150: mitogen-activated protein kinase kinase kinase 7-like [K04427; EC 2.7.11.25]
- IKKbeta (105269079): inhibitor of nuclear factor kappa-B kinase subunit beta-like isoform X1 [K07209; EC 2.7.11.10]
- cact (105267637): NF-kappa-B inhibitor cactus [K04734]
- Rel (105266909): nuclear factor NF-kappa-B p100 subunit isoform X1 [K02580]
- 105269252: embryonic polarity protein dorsal-like isoform X1 [K04735]
- Dsor1 (105267793): dual specificity mitogen-activated protein kinase kinase dSOR1 isoform X1 [K04368; EC 2.7.12.2]
- rl (105269939): mitogen-activated protein kinase 1 [K04371; EC 2.7.11.24]
- lic (105271274): dual specificity mitogen-activated protein kinase kinase 3 [K04432; EC 2.7.12.2]
- 105268902: dual specificity mitogen-activated protein kinase kinase 4-like [K04430; EC 2.7.12.2]
- 105264806: dual specificity mitogen-activated protein kinase kinase 7-like [K04431; EC 2.7.12.2]
- 105265276: mitogen-activated protein kinase 14B-like isoform X1 [K04441; EC 2.7.11.24]
- bsk (105267383): stress-activated protein kinase JNK [K04440; EC 2.7.11.24]
- Jra (105268795): transcription factor AP-1 [K04448]
- IKKepsilon (105272072): inhibitor of nuclear factor kappa-B kinase subunit epsilon [K05410; EC 2.7.11.10]
